L-homocysteine biosynthesis in Tenebrio molitor

Class: Amino-acid biosynthesis. Proteins placed by automatic annotation (unreviewed entries).

Sub-pathway: L-homocysteine from S-adenosyl-L-homocysteine
Step 1 of 1: adenosylhomocysteinase (EC 3.13.2.1). Genes: GEV33_007168 (A0A8J6HJT1), GEV33_005694 (A0A8J6HP41)
  S-adenosyl-L-homocysteine + H2O = L-homocysteine + adenosine [RHEA:21708]
